Ascorbate and aldarate metabolism in Pseudomonas alcaliphila 34
Subsystem of AGORA2 Pseudomonas alcaliphila 34, a genome-scale metabolic model of Pseudomonas alcaliphila 34, version 2.01. It holds 4 reactions and 5 genes.
Reactions are grouped by the subsystem they have in other AGORA2 strains.

1. galactarate dehydratase, EC 4.2.1.42
   D-Galactarate => 5-Dehydro-4-deoxy-D-glucarate + H2O  (cytoplasm)
   Genes: g.25866.CDS.3858 or g.25866.CDS.1606

2. 5-Dehydro-4-deoxy-D-glucarate hydro-lyase (decarboxylating), irreversible
   5-Dehydro-4-deoxy-D-glucarate + H+ => 2,5-Dioxopentanoate + CO2 + H2O  (cytoplasm)
   Genes: g.25866.CDS.3227

3. glucarate dehydratase, EC 4.2.1.40
   D-glucarate(2-) => 5-Dehydro-4-deoxy-D-glucarate + H2O  (cytoplasm)
   Genes: g.25866.CDS.3099 or g.25866.CDS.3724

4. D-glucarate hydro-lyase, EC 4.2.1.40
   D-glucarate(2-) => 2-Dehydro-3-deoxy-D-glucarate + H2O  (cytoplasm)
   Genes: g.25866.CDS.3724 or g.25866.CDS.3099